# Phytohormone action > auxin > transport > auxin efflux transporter (ABCB19)

Organism: Manihot esculenta
Source: MapMan bin assignment (MapMan store resource 540)

Genes assigned to this bin (2):
- LOC110600989 (ABC transporter B family member 19)
- manes.09g057700

Identifier: 11.2.4.3
Parent bin: Phytohormone action > auxin > transport
